Streptomycin biosynthesis - Methylocystis heyeri
KEGG pathway mhey00521
Organism: Methylocystis heyeri (Prokaryotes > Bacteria > Alphaproteobacteria > Methylocystis)
The steps and any description are KEGG's general ones. This genome's genes are matched to them by orthology.
Only part of this genome's gene assignments is listed here.
Class: Metabolism > Biosynthesis of other secondary metabolites

Streptomycin is an aminocyclitol-aminoglycoside antibiotic produced by Streptomyces griseus. Streptomycin consists of aminocyclitol (streptidine), 6-deoxyhexose (streptose), and N-methyl-L-glucosamine moieties, which are formed by independent biosynthetic pathways. All of the moieties are derived from D-glucose. The streptidine moiety is synthesized via myo-inositol, which is then oxidized at C-1 and transaminated to give scyllo-inosamine. After phosphorylation, the compound is transamidinated by arginine. The same procedure is repeated at the C-3 position. The streptose moiety is made from D-glucose via a dTDP-glucose pathway. The exact biosynthetic route for the N-methyl-L-glucosamine moiety is unknown, though the biosynthetic gene cluster have been proposed.

dTDP-L-Rha biosynthesis, Glc-1P => dTDP-L-Rha (module M00793, complete in this genome):
(1) D-Glucose 1-phosphate => dTDP-glucose. dTTP + D-Glucose 1-phosphate <=> Diphosphate + dTDP-glucose (R02328, EC 2.7.7.24). Catalysed by glucose-1-phosphate thymidylyltransferase: rfbA (H2LOC_017430).
(2) dTDP-glucose => dTDP-4-oxo-6-deoxy-D-glucose. dTDP-glucose <=> dTDP-4-oxo-6-deoxy-D-glucose + H2O (R06513, EC 4.2.1.46). Catalysed by dTDP-glucose 4,6-dehydratase: rfbB (H2LOC_017415).
(3) dTDP-4-oxo-6-deoxy-D-glucose <=> dTDP-4-dehydro-beta-L-rhamnose (R06514, EC 5.1.3.13). Catalysed by dTDP-4-dehydrorhamnose 3,5-epimerase: rfbC (H2LOC_017420).
(4) dTDP-4-dehydro-beta-L-rhamnose => dTDP-L-rhamnose. dTDP-L-rhamnose + NADP+ <=> dTDP-4-dehydro-beta-L-rhamnose + NADPH + H+ (R02777, EC 1.1.1.133). Catalysed by dTDP-4-dehydrorhamnose reductase: rfbD (H2LOC_017425).

Further reactions:
D-Glucose 1-phosphate <=> D-Glucose 6-phosphate (R08639, EC 5.4.2.2). Catalysed by phosphoglucomutase: H2LOC_009550; phosphomannomutase / phosphoglucomutase: H2LOC_016880.
1D-myo-Inositol 3-phosphate => myo-Inositol. 1D-myo-Inositol 3-phosphate + H2O <=> myo-Inositol + Orthophosphate (R01187, EC 3.1.3.25). Catalysed by myo-inositol-1(or 4)-monophosphatase: H2LOC_006075, H2LOC_015705.
D-Glucose => D-Glucose 6-phosphate. ATP + D-Glucose <=> ADP + D-Glucose 6-phosphate (R00299, EC 2.7.1.2). Catalysed by glucokinase: H2LOC_018305.

Modules complete in this genome:
dTDP-L-Rha biosynthesis, Glc-1P => dTDP-L-Rha (M00793)
